A KEGG organism pathway
Organism: Candidatus Nitrosoglobus terrae (Prokaryotes > Bacteria > other Gammaproteobacteria > Nitrosoglobus)
Derived from the reference map by orthology, which does not show that the pathway is active here.

## Reactions
  3-Cyano-L-alanine => gamma-Glutamyl-beta-cyanoalanine. 3-Cyano-L-alanine + L-Glutamate <=> gamma-Glutamyl-beta-cyanoalanine + H2O (R03970, EC 2.3.2.2). Catalysed by gamma-glutamyltranspeptidase / glutathione hydrolase: TAO_1565.
  3-Aminopropiononitrile => gamma-Glutamyl-beta-aminopropiononitrile. 3-Aminopropiononitrile + L-Glutamate <=> gamma-Glutamyl-beta-aminopropiononitrile + H2O (R03971, EC 2.3.2.2). Catalysed by gamma-glutamyltranspeptidase / glutathione hydrolase: TAO_1565.
  Glycine <=> L-Serine. 5,10-Methylenetetrahydrofolate + Glycine + H2O <=> Tetrahydrofolate + L-Serine (R00945, EC 2.1.2.1). Catalysed by glycine hydroxymethyltransferase: TAO_0735.

The pathway described above: Cyanoamino acid metabolism - Candidatus Nitrosoglobus terrae
KEGG pathway ntt00460
Class: Metabolism > Metabolism of other amino acids
